Pathway: Non-homologous end-joining - Streptomyces albireticuli
KEGG pathway salj03450
Organism: Streptomyces albireticuli (Prokaryotes > Bacteria > Actinomycetota > Streptomyces)
Genes are placed on KEGG's reference pathway by orthology. The organism may not use every step.
Class: Genetic Information Processing > Replication and repair

Nonhomologous end joining (NHEJ) eliminates DNA double-strand breaks (DSBs) by direct ligation. NHEJ involves binding of the KU heterodimer to double-stranded DNA ends, recruitment of DNA-PKcs (MRX complex in yeast), processing of ends, and recruitment of the DNA ligase IV (LIG4)-XRCC4 complex, which brings about ligation. A recent study shows that bacteria accomplish NHEJ using just two proteins (Ku and DNA ligase), whereas eukaryotes require many factors. NHEJ repairs DSBs at all stages of the cell cycle, bringing about the ligation of two DNA DSBs without the need for sequence homology, and so is error-prone.

Genes
ku (SMD11_5750): DNA repair protein [K10979]
SMD11_5751: ATP-dependent DNA ligase [K01971; EC 6.5.1.1]
SMD11_5752: ATP-dependent DNA ligase [K01971; EC 6.5.1.1]
